One subsystem of Xam_rpfCGH_CSM_workspace (davidoctaviobotero/Xpm_metabolic_model), a genome-scale metabolic model of Xanthomonas phaseoli pv. manihotis str. CIO151: 22 reactions and 9 genes.
The model file names no subsystems; reactions are grouped by the subsystem or pathway that their identifiers have in BiGG, VMH, KEGG or MetaCyc, so a group may be only a fragment of its pathway.

1. Galactosyltransferase I (LPS core synthesis)
   UDPglucose + Glucosyl-inner core oligosaccharide lipid A => H+ + UDP C9H11N2O12P2 + Galactosyl-glucosyl-inner core oligosaccharide lipid A  (cytosol)
   Genes: unknown gene

2. Glucosyltransferase II (LPS core synthesis)
   Galactosyl-glucosyl-inner core oligosaccharide lipid A + UDPglucose => H+ + UDP C9H11N2O12P2 + Glucosyl-galactosyl-glucosyl-inner core oligosaccharide lipid A  (cytosol)
   Genes: unknown gene

3. Glucosyltransferase III (LPS core synthesis)
   UDPglucose + Glucosyl-galactosyl-glucosyl-inner core oligosaccharide lipid A => H+ + UDP C9H11N2O12P2 + Glucosyl-glucosyl-galactosyl-glucosyl-inner core oligosaccharide lipid A  (cytosol)
   Genes: unknown gene

4. Heptosyltransferase IV (LPS core synthesis), EC 2.4.1.56
   ADP-L-glycero-D-manno-heptose + Glucosyl-glucosyl-galactosyl-glucosyl-inner core oligosaccharide lipid A => H+ + ADP C10H12N5O10P2 + Core oligosaccharide lipid A  (cytosol)
   Genes: unknown gene

5. D-glycero-D-manno-hepose 1-phosphate adenyltransferase, EC 2.7.7.70
   H+ + ATP C10H12N5O13P3 + D-Glycero-D-manno-heptose 1-phosphate => Diphosphate + ADP-D-glycero-D-manno-heptose  (cytosol)
   Genes: unknown gene

6. ADP-D-glycero-D-manno-heptose epimerase, EC 5.1.3.20
   ADP-D-glycero-D-manno-heptose => ADP-L-glycero-D-manno-heptose  (cytosol)
   Genes: unknown gene

7. Heptosyltransferase I (LPS core synthesis), EC 2.4
   ADP-L-glycero-D-manno-heptose + KDO(2)-lipid (A) => H+ + ADP C10H12N5O10P2 + Heptosyl-kdo2-lipidA  (cytosol)
   Genes: unknown gene

8. Heptosyltransferase II (LPS core synthesis), EC 2
   H+ + ADP C10H12N5O10P2 + Heptosyl-heptosyl-kdo2-lipidA <=> ADP-L-glycero-D-manno-heptose + Heptosyl-kdo2-lipidA  (cytosol)
   Genes: 1185660.4.peg.1094

9. Heptosyltransferase III (LPS core synthesis)
   ADP-L-glycero-D-manno-heptose + Phospho-heptosyl-heptosyl-kdo2-lipidA => H+ + ADP C10H12N5O10P2 + Heptosyl-phospho-heptosyl-heptosyl-kdo2-lipidA  (cytosol)
   Genes: unknown gene

10. LPS heptose kinase II (LPS core synthesis)
   ATP C10H12N5O13P3 + Heptosyl-phospho-heptosyl-heptosyl-kdo2-lipidA => H+ + ADP C10H12N5O10P2 + Phospho-heptosyl-phospho-heptosyl-heptosyl-kdo2-lipidA  (cytosol)
   Genes: unknown gene

11. 3-deoxy-D-manno-octulosonic acid transferase III (LPS core biosynthesis)
   Phospho-heptosyl-phospho-heptosyl-heptosyl-kdo2-lipidA + CMP-3-deoxy-D-manno-octulosonate => H+ + CMP C9H12N3O8P + Kdo-phospho-heptosyl-phospho-heptosyl-heptosyl-kdo2-lipidA  (cytosol)
   Genes: unknown gene

12. 3-deoxy-D-manno-octulosonic acid transferase, EC 2.4.99.12
   H+ + CMP C9H12N3O8P + KDO-lipid IV(A) <=> CMP-3-deoxy-D-manno-octulosonate + 2,3,2'3'-Tetrakis(beta-hydroxymyristoyl)-D-glucosaminyl-1,6-beta-D-glucosamine 1,4'-bisphosphate  (cytosol)
   Genes: 1185660.4.peg.3294

13. 3-deoxy-D-manno-octulosonic acid transferase, EC 2.4.99.13
   CMP-3-deoxy-D-manno-octulosonate + KDO-lipid IV(A) <=> H+ + CMP C9H12N3O8P + KDO(2)-lipid IV(A)  (cytosol)
   Genes: 1185660.4.peg.3294

14. Endotoxin Synthesis (lauroyl transferase), EC 2.3.1.241
   Dodecanoyl-ACP (n-C12:0ACP) + KDO(2)-lipid IV(A) => ACP + KDO(2)-lipid IV(A) with laurate  (cytosol)
   Genes: 1185660.4.peg.3583 or 1185660.4.peg.3295

15. Endotoxin Synthesis (myristoyl transferase), EC 2.3.1.243
   Myristoyl-ACP (n-C14:0ACP) + KDO(2)-lipid IV(A) with laurate => ACP + KDO(2)-lipid (A)  (cytosol)
   Genes: unknown gene

16. Tetraacyldisaccharide 4'kinase, EC 2.7.1.130
   ATP C10H12N5O13P3 + Lipid A Disaccharide <=> H+ + ADP C10H12N5O10P2 + 2,3,2'3'-Tetrakis(beta-hydroxymyristoyl)-D-glucosaminyl-1,6-beta-D-glucosamine 1,4'-bisphosphate  (cytosol)
   Genes: 1185660.4.peg.2318

17. LPS heptose kinase I (LPS core synthesis)
   ATP C10H12N5O13P3 + Heptosyl-heptosyl-kdo2-lipidA => H+ + ADP C10H12N5O10P2 + Phospho-heptosyl-heptosyl-kdo2-lipidA  (cytosol)
   Genes: unknown gene

18. 3-deoxy -D-manno-octulosonic -acid 8-phosphate synthase, EC 2.5.1.55
   H2O + D-Arabinose 5-phosphate + Phosphoenolpyruvate => Phosphate + 3-Deoxy-D-manno-octulosonate 8-phosphate  (cytosol)
   Genes: 1185660.4.peg.1759

19. 3-deoxy-manno-octulosonate-8-phosphatase, EC 3.1.3.45
   H2O + 3-Deoxy-D-manno-octulosonate 8-phosphate => Phosphate + 3-Deoxy-D-manno-2-octulosonate  (cytosol)
   Genes: 1185660.4.peg.2695

20. Sedoheptulose 7-phosphate isomerase, EC 5.3.1.28
   Sedoheptulose 7-phosphate => D-Glycero-D-manno-heptose 7-phosphate  (cytosol)
   Genes: unknown gene

21. UDP-N-acetylglucosamine acyltransferase, EC 2.3.1.129
   H+ + (R)-3-Hydroxytetradecanoyl-[acyl-carrier protein] + UDP-N-acetyl-D-glucosamine => ACP + UDP-3-O-(3-hydroxytetradecanoyl)-N-acetylglucosamine  (cytosol)
   Genes: 1185660.4.peg.1651

22. UDP-3-O-acetylglucosamine deacetylase, EC 3.5.1.108
   Acetate + UDP-3-O-(3-hydroxytetradecanoyl)-D-glucosamine <=> H2O + UDP-3-O-(3-hydroxytetradecanoyl)-N-acetylglucosamine  (cytosol)
   Genes: 1185660.4.peg.826

Subsystem: Lipopolysaccharide Biosynthesis / Recycling